Protein lipoylation via exogenous pathway in Chloropsis hardwickii

Class: Protein modification. Proteins placed by automatic annotation (unreviewed entries).

Sub-pathway: protein N(6)-(lipoyl)lysine from lipoate
Step 2 of 2: lipoyl amidotransferase (EC 2.3.1.200). Genes: Lipt1 (CHLHAR_R07493, A0A850UKB7)
  N(6)-[(R)-lipoyl]-L-lysyl-[glycine-cleavage complex H protein] + L-lysyl-[lipoyl-carrier protein] = L-lysyl-[glycine-cleavage complex H protein] + N(6)-[(R)-lipoyl]-L-lysyl-[lipoyl-carrier protein] [RHEA:16413]
  (R)-lipoyl-5'-AMP + L-lysyl-[lipoyl-carrier protein] = N(6)-[(R)-lipoyl]-L-lysyl-[lipoyl-carrier protein] + AMP + 2 H(+) [RHEA:20473]
